ErbB signaling pathway - Fulmarus glacialis (Northern fulmar)
KEGG pathway fga04012
Organism: Fulmarus glacialis (Northern fulmar) (Eukaryotes > Animals > Birds > other Neoaves)
Projected from a reference pathway through KEGG orthologs, so not all of it need apply to this organism.
Class: Environmental Information Processing > Signal transduction

Interactions and regulation (reference wiring, genes placed by orthology):
- Key: -> activation, -| inhibition, => induced expression, =| repressed expression, --- binding, -+- dissociation, ..> indirect effect, -/- lost interaction, ... state change.
- EGF -> EGFR
- EGFR -> PLCG1/PLCG2/104073699 [PLCG1]; CRK/CRKL; SHC3/SHC4 (phosphorylation)
- EGFR -> GRB2
- PLCG1/PLCG2/104073699 [PLCG1] is linked to CAMK2D/104078326 [CAMK2]/104083485 [CAMK2] via D-myo-Inositol 1,4,5-trisphosphate
- PLCG1/PLCG2/104073699 [PLCG1] is linked to 104075855 [PRKCA] via Diacylglycerol
- CRK/CRKL -> ABL1/ABL2
- SHC3/SHC4 -> GRB2
- GRB2 -> SOS1/SOS2
- SOS1/SOS2 -> NRAS/104073353 [HRAS]/104071114 [KRAS]
- NRAS/104073353 [HRAS]/104071114 [KRAS] -> BRAF/RAF1
- BRAF/RAF1 -> MAP2K1/MAP2K2 (phosphorylation)
- MAP2K1/MAP2K2 -> 104077072 [ERK] (phosphorylation)
- GRB2 -> GAB1
- GAB1 -> PIK3CA group (PIK3CA, PIK3CB, PIK3CD, PIK3R1, PIK3R2, PIK3R3)
- PIK3CA group is linked to AKT1/AKT2 via Phosphatidylinositol-3,4,5-trisphosphate
- AKT1/AKT2 -> MTOR (phosphorylation)
- AKT1/AKT2 -| 104074047 [CDKN1A]/104081490 [CDKN1A] (phosphorylation)
- MTOR -> RPS6KB1 (phosphorylation)
- MTOR -| EIF4EBP1 (phosphorylation)
- EGFR -> PLCG1/PLCG2/104073699 [PLCG1]; CBL/104080082 [CBLB]; CRK/CRKL (phosphorylation)
- EGFR ..> NCK2
- EGFR -> GRB2
- NCK2 -> PAK1 group (PAK1, PAK2, PAK3, PAK5, PAK6)
- PAK1 group ..> MAP2K4
- MAP2K4 -> MAPK8/MAPK9 (phosphorylation)
- MAPK8/MAPK9 -> JUN (phosphorylation)
- AREG -> EGFR
- HBEGF -> EGFR
- 104072870 [EREG] -> EGFR

Genes:
- EGF (104075495): pro-epidermal growth factor [K04357]
- AREG (104072562): amphiregulin [K09782]
- EGFR (104079920): epidermal growth factor receptor [K04361; EC 2.7.10.1]
- 104073699: 1-phosphatidylinositol 4,5-bisphosphate phosphodiesterase gamma-1-like [K01116; EC 3.1.4.11]
- PLCG1 (104077745): 1-phosphatidylinositol 4,5-bisphosphate phosphodiesterase gamma-1 [K01116; EC 3.1.4.11]
- PLCG2 (104079549): 1-phosphatidylinositol 4,5-bisphosphate phosphodiesterase gamma-2 [K05859; EC 3.1.4.11]
- CAMK2D (104074493): calcium/calmodulin-dependent protein kinase type II subunit delta [K04515; EC 2.7.11.17]
- 104078326: calcium/calmodulin-dependent protein kinase type II subunit alpha [K04515; EC 2.7.11.17]
- 104083485: calcium/calmodulin-dependent protein kinase type II subunit gamma-like [K04515; EC 2.7.11.17]
- 104075855: protein kinase C alpha type [K02677; EC 2.7.11.13]
- CBL (104076224): LOW QUALITY PROTEIN: E3 ubiquitin-protein ligase CBL [K04707; EC 2.3.2.27]
- 104080082: E3 ubiquitin-protein ligase CBL-B-like [K22517; EC 2.3.2.27]
- PTK2 (104077771): focal adhesion kinase 1 [K05725; EC 2.7.10.2]
- CRK (104072376): adapter molecule crk [K04438]
- CRKL (104079134): crk-like protein [K04438]
- ABL1 (104073213): tyrosine-protein kinase ABL1 [K06619; EC 2.7.10.2]
- ABL2 (104074107): Abelson tyrosine-protein kinase 2 isoform X1 [K08887; EC 2.7.10.2]
- NCK2 (104081170): cytoplasmic protein NCK2 [K19862]
- PAK1 (104082017): serine/threonine-protein kinase PAK 1 isoform X1 [K04409; EC 2.7.11.1]
- PAK2 (104082819): serine/threonine-protein kinase PAK 2 isoform X1 [K04410; EC 2.7.11.1]
- PAK3 (104078761): serine/threonine-protein kinase PAK 3 isoform X1 [K05733; EC 2.7.11.1]
- PAK5 (104077561): serine/threonine-protein kinase PAK 7 [K05736; EC 2.7.11.1]
- PAK6 (104082027): serine/threonine-protein kinase PAK 6 isoform X1 [K05735; EC 2.7.11.1]
- MAP2K4 (104084021): dual specificity mitogen-activated protein kinase kinase 4 [K04430; EC 2.7.12.2]
- MAPK8 (104075665): mitogen-activated protein kinase 8 [K04440; EC 2.7.11.24]
- MAPK9 (104080968): mitogen-activated protein kinase 9 isoform X1 [K04440; EC 2.7.11.24]
- JUN (104072374): transcription factor AP-1 [K04448]
- HBEGF (104076313): proheparin-binding EGF-like growth factor [K08523]
- 104072870: proepiregulin-like [K09784]
- NRG1 (104083859): pro-neuregulin-1, membrane-bound isoform [K05455]
- SHC3 (104083819): SHC-transforming protein 3 [K17448]
- SHC4 (104082118): LOW QUALITY PROTEIN: SHC-transforming protein 4 [K17449]
- GRB2 (104075607): growth factor receptor-bound protein 2 isoform X1 [K04364]
- SOS1 (104073255): son of sevenless homolog 1 [K03099]
- SOS2 (104074227): LOW QUALITY PROTEIN: son of sevenless homolog 2 [K03099]
- 104073353: GTPase HRas [K02833]
- 104071114: GTPase KRas [K07827]
- NRAS (104071347): GTPase NRas [K07828]
- BRAF (104070516): serine/threonine-protein kinase B-raf isoform X1 [K04365; EC 2.7.11.1]
- RAF1 (104082216): RAF proto-oncogene serine/threonine-protein kinase isoform X1 [K04366; EC 2.7.11.1]
- MAP2K1 (104081857): dual specificity mitogen-activated protein kinase kinase 1 [K04368; EC 2.7.12.2]
- MAP2K2 (104074202): dual specificity mitogen-activated protein kinase kinase 2 [K04369; EC 2.7.12.2]
- 104077072: mitogen-activated protein kinase 1 [K04371; EC 2.7.11.24]
- GAB1 (104074208): LOW QUALITY PROTEIN: GRB2-associated-binding protein 1 [K09593]
- NRG4 (104081604): pro-neuregulin-4, membrane-bound isoform [K05458]
- PIK3CA (104069747): phosphatidylinositol 4,5-bisphosphate 3-kinase catalytic subunit alpha isoform [K00922; EC 2.7.1.153]
- PIK3CB (104073008): phosphatidylinositol 4,5-bisphosphate 3-kinase catalytic subunit beta isoform [K00922; EC 2.7.1.153]
- PIK3CD (104083406): phosphatidylinositol 4,5-bisphosphate 3-kinase catalytic subunit delta isoform isoform X1 [K00922; EC 2.7.1.153]
- PIK3R1 (104071302): phosphatidylinositol 3-kinase regulatory subunit alpha isoform X1 [K02649]
- PIK3R2 (104072668): LOW QUALITY PROTEIN: phosphatidylinositol 3-kinase regulatory subunit beta [K02649]
- PIK3R3 (104083214): phosphatidylinositol 3-kinase regulatory subunit gamma [K02649]
- AKT1 (104074501): RAC-alpha serine/threonine-protein kinase [K04456; EC 2.7.11.1]
- AKT2 (104084193): RAC-beta serine/threonine-protein kinase [K04456; EC 2.7.11.1]
- MTOR (104081862): serine/threonine-protein kinase mTOR [K07203; EC 2.7.11.1]
- RPS6KB1 (104070316): ribosomal protein S6 kinase beta-1 [K04688; EC 2.7.11.1]
- EIF4EBP1 (104083612): eukaryotic translation initiation factor 4E-binding protein 1 [K07205]
- 104074047: cyclin-dependent kinase inhibitor 1-like [K06625]
- 104081490: cyclin-dependent kinase inhibitor 1-like [K06625]
